Lysine biosynthesis - Streptococcus suivaginalis
KEGG pathway ssuv00300
Organism: Streptococcus suivaginalis (Prokaryotes > Bacteria > Bacilli > Streptococcus)
Projected from a reference pathway through KEGG orthologs, so not all of it need apply to this organism.
Only part of this genome's gene assignments is listed here.
Class: Metabolism > Amino acid metabolism

Reactions:
* L-Aspartate 4-semialdehyde => (2S,4S)-4-Hydroxy-2,3,4,5-tetrahydrodipicolinate. L-Aspartate 4-semialdehyde + Pyruvate <=> (2S,4S)-4-Hydroxy-2,3,4,5-tetrahydrodipicolinate + H2O (R10147, EC 4.3.3.7). Catalysed by 4-hydroxy-tetrahydrodipicolinate synthase: dapA (PXH68_04835).
* (2S,4S)-4-Hydroxy-2,3,4,5-tetrahydrodipicolinate => 2,3,4,5-Tetrahydrodipicolinate. 2,3,4,5-Tetrahydrodipicolinate + NAD+ + H2O <=> (2S,4S)-4-Hydroxy-2,3,4,5-tetrahydrodipicolinate + NADH + H+ (R04198, EC 1.17.1.8). Catalysed by 4-hydroxy-tetrahydrodipicolinate reductase: dapB (PXH68_04325).
* (2S,4S)-4-Hydroxy-2,3,4,5-tetrahydrodipicolinate => 2,3,4,5-Tetrahydrodipicolinate. 2,3,4,5-Tetrahydrodipicolinate + NADP+ + H2O <=> (2S,4S)-4-Hydroxy-2,3,4,5-tetrahydrodipicolinate + NADPH + H+ (R04199, EC 1.17.1.8). Catalysed by 4-hydroxy-tetrahydrodipicolinate reductase: dapB.
* 2,3,4,5-Tetrahydrodipicolinate => N-Succinyl-2-L-amino-6-oxoheptanedioate. Succinyl-CoA + 2,3,4,5-Tetrahydrodipicolinate + H2O <=> CoA + N-Succinyl-2-L-amino-6-oxoheptanedioate (R04365, EC 2.3.1.117). Catalysed by 2,3,4,5-tetrahydropyridine-2,6-dicarboxylate N-succinyltransferase: dapD (PXH68_08860).
